EMBL GEMs Leeuwenhoekiella blandensis MED217: Butanoate metabolism
Organism: Leeuwenhoekiella blandensis MED217
3 reactions and 3 genes.
The model file names no subsystems; reactions are grouped by the subsystem or pathway that their identifiers have in BiGG, VMH, KEGG or MetaCyc, so a group may be only a fragment of its pathway.

1. Acetoin dehydrogenase (ACTD), EC 1.1.1.303
   NAD+ + R Acetoin => H+ + NADH + Diacetyl  (cytosol)
   Genes: MED217_RS13215 [WP_009781041_1]

2. Acetoin dehydrogenase (ACTDa)
   NADP+ + R Acetoin => H+ + NADPH + Diacetyl  (cytosol)
   Genes: MED217_RS13215 [WP_009781041_1]

3. HCO3 equilibration reaction (HCO3E), EC 4.2.1.1
   CO2 + H2O <=> H+ + Bicarbonate  (cytosol)
   Genes: MED217_RS00280 [WP_009778452_1] or MED217_RS00285 [WP_009778453_1] (can also be spontaneous)

Genes: MED217_RS13215, MED217_RS00280, MED217_RS00285